UDP-N-acetyl-alpha-D-glucosamine biosynthesis in Enterospora canceri

Class: Nucleotide-sugar biosynthesis. Proteins placed by automatic annotation (unreviewed entries).

Sub-pathway: N-acetyl-alpha-D-glucosamine 1-phosphate from alpha-D-glucosamine 6-phosphate (route I)
Step 1 of 2: glucosamine-phosphate N-acetyltransferase (EC 2.3.1.4). Genes: GNA1 (ECANGB1_1853, A0A1Y1S6J1)
  D-glucosamine 6-phosphate + acetyl-CoA = N-acetyl-D-glucosamine 6-phosphate + CoA + H(+) [RHEA:10292]

Sub-pathway: alpha-D-glucosamine 6-phosphate from D-fructose 6-phosphate
Step 1 of 1: glutamine--fructose-6-phosphate transaminase (isomerizing) (EC 2.6.1.16). Genes: GLMS (ECANGB1_453, A0A1Y1S835)
  D-fructose 6-phosphate + L-glutamine = D-glucosamine 6-phosphate + L-glutamate [RHEA:13237]
